Protein biosynthesis > ribosome biogenesis > large ribosomal subunit (LSU) > LSU proteome > component eL36
Beta vulgaris subsp. vulgaris, MapMan bin assignment (MapMan store resource 534)

Identifier: 17.1.2.1.38
Parent bin: Protein biosynthesis > ribosome biogenesis > large ribosomal subunit (LSU) > LSU proteome

Genes assigned to this bin (2):
- bv2_030690_pdfh
- bv3_055180_fpgk
